Heme A biosynthesis in Sphingomonas glacialis

Class: Porphyrin-containing compound metabolism. Proteins placed by automatic annotation (unreviewed entries).

Sub-pathway: heme A from heme O
Step 1 of 1: heme a synthase (EC 1.17.99.9). Genes: ctaA (EAH76_18355, A0A502FKX3)
  Fe(II)-heme o + 2 A + H2O = Fe(II)-heme a + 2 AH2 [RHEA:63388]
